Organism: Saccharum spontaneum
Source: WildsugarcaneCyc enzyme list, placed on PMN pathways by enzyme name (computationally predicted pathway/genome database)

Reactions in order:
1. ATP + L-methionine + H2O => S-adenosyl-L-methionine + phosphate + diphosphate (EC 2.5.1.6)
   enzyme: methionine adenosyltransferase, encoded by SSPON.03G0015040-1A, SSPON.03G0015850-1A, SSPON.03G0015850-1P, SSPON.03G0015040-2B, SSPON.03G0015850-2B, SSPON.03G0015850-2P, SSPON.03G0015850-3P, SSPON.03G0015850-3C, SSPON.03G0015040-3C, SSPON.03G0015850-4D
2. S-adenosyl-L-methionine => H+ + S-methyl-5'-thioadenosine + 1-aminocyclopropane-1-carboxylate (EC 4.4.1.14)
   enzyme: 1-aminocyclopropane-1-carboxylate synthase, encoded by SSPON.03G0022900-1A, SSPON.05G0004850-1A, SSPON.05G0004850-1P, SSPON.05G0004850-1T, SSPON.01G0046550-1P, SSPON.01G0046550-2D, SSPON.01G0046550-2P, SSPON.05G0004850-2B, SSPON.03G0022900-2B, SSPON.01G0046550-1B, SSPON.05G0004850-3D, SSPON.01G0049850-1B, SSPON.03G0022900-3C, SSPON.08G0016450-1A, SSPON.08G0016450-2D
3. H+ + L-ascorbate + 1-aminocyclopropane-1-carboxylate + dioxygen => 2 H2O + ethene + dehydroascorbate + hydrogen cyanide + CO2 (EC 1.14.17.4)
   enzyme: 1-aminocyclopropane-1-carboxylate oxidase, encoded by SSPON.01G0014550-2C, SSPON.04G0002530-4D, SSPON.03G0006640-1A, SSPON.03G0006640-1P, SSPON.03G0042170-2D, SSPON.03G0029770-1B, SSPON.03G0030410-1B, SSPON.05G0017720-1A, SSPON.02G0013600-1A, SSPON.05G0022370-1P, SSPON.07G0013030-1A, SSPON.07G0013030-1T, SSPON.07G0013040-1A, SSPON.07G0013060-1A, SSPON.07G0016970-1A, SSPON.01G0042560-1B, SSPON.05G0017720-1T, SSPON.05G0017720-2C, SSPON.07G0013030-1P, SSPON.07G0013030-2B, SSPON.07G0013030-2T, SSPON.05G0035310-1C, SSPON.05G0022370-2D, SSPON.03G0029740-1P, SSPON.02G0013600-3D, SSPON.07G0013030-2P, SSPON.07G0013030-3P, SSPON.07G0031870-1C, SSPON.05G0017720-2T, SSPON.05G0017720-3D, SSPON.07G0002570-3D, SSPON.03G0042170-1C, SSPON.07G0013030-4D, SSPON.07G0036950-1D, SSPON.08G0003100-1A, SSPON.08G0007020-1A, SSPON.08G0013290-1A, SSPON.08G0015850-1A, SSPON.03G0029770-3D, SSPON.03G0006640-3D, SSPON.08G0007020-2B, SSPON.02G0013600-2C, SSPON.08G0023740-1B, SSPON.08G0003100-2C, SSPON.08G0007020-1P, SSPON.08G0007020-3C, SSPON.04G0002530-1A, SSPON.08G0003100-3D, SSPON.07G0013030-3C, SSPON.02G0013600-1P, SSPON.01G0014550-1A, SSPON.04G0002530-2B, SSPON.04G0002530-3C

Genes (78): SSPON.03G0015040-1A, SSPON.03G0015850-1A, SSPON.03G0015850-1P, SSPON.03G0015040-2B, SSPON.03G0015850-2B, SSPON.03G0015850-2P, SSPON.03G0015850-3P, SSPON.03G0015850-3C, SSPON.03G0015040-3C, SSPON.03G0015850-4D, SSPON.03G0022900-1A, SSPON.05G0004850-1A, SSPON.05G0004850-1P, SSPON.05G0004850-1T, SSPON.01G0046550-1P, SSPON.01G0046550-2D, SSPON.01G0046550-2P, SSPON.05G0004850-2B, SSPON.03G0022900-2B, SSPON.01G0046550-1B, SSPON.05G0004850-3D, SSPON.01G0049850-1B, SSPON.03G0022900-3C, SSPON.08G0016450-1A, SSPON.08G0016450-2D, SSPON.01G0014550-2C, SSPON.04G0002530-4D, SSPON.03G0006640-1A, SSPON.03G0006640-1P, SSPON.03G0042170-2D, SSPON.03G0029770-1B, SSPON.03G0030410-1B, SSPON.05G0017720-1A, SSPON.02G0013600-1A, SSPON.05G0022370-1P, SSPON.07G0013030-1A, SSPON.07G0013030-1T, SSPON.07G0013040-1A, SSPON.07G0013060-1A, SSPON.07G0016970-1A, SSPON.01G0042560-1B, SSPON.05G0017720-1T, SSPON.05G0017720-2C, SSPON.07G0013030-1P, SSPON.07G0013030-2B, SSPON.07G0013030-2T, SSPON.05G0035310-1C, SSPON.05G0022370-2D, SSPON.03G0029740-1P, SSPON.02G0013600-3D, SSPON.07G0013030-2P, SSPON.07G0013030-3P, SSPON.07G0031870-1C, SSPON.05G0017720-2T, SSPON.05G0017720-3D, SSPON.07G0002570-3D, SSPON.03G0042170-1C, SSPON.07G0013030-4D, SSPON.07G0036950-1D, SSPON.08G0003100-1A, SSPON.08G0007020-1A, SSPON.08G0013290-1A, SSPON.08G0015850-1A, SSPON.03G0029770-3D, SSPON.03G0006640-3D, SSPON.08G0007020-2B, SSPON.02G0013600-2C, SSPON.08G0023740-1B, SSPON.08G0003100-2C, SSPON.08G0007020-1P, SSPON.08G0007020-3C, SSPON.04G0002530-1A, SSPON.08G0003100-3D, SSPON.07G0013030-3C, SSPON.02G0013600-1P, SSPON.01G0014550-1A, SSPON.04G0002530-2B, SSPON.04G0002530-3C

The pathway described above is: ethylene biosynthesis I (plants)

Identifier: ETHYL-PWY
Synonyms: ethene biosynthesis from methionine
Pathway class: Ethene Biosynthesis
Evidence in the reference record: experimental
References: PMID 19947911

Summary (from the reference record of this pathway):
General Information: Bacteria, fungi, and plants produce ethylene. In plants, ethylene is an important hormone that regulates plant growth and development. It is well-known as a fruit-ripening hormone and is biologically active in trace amounts. Ethylene also plays a general role as a growth inhibitor in promoting leaf and flower senescence and abscission. In plants, methionine is the only known precursor of ethylene biosynthesis. Ethylene is synthesized from methionine through intermediates S-adenosyl-methionine (SAM) and aminocyclopropane-carboxylate (ACC). Ethylene synthesis can be induced by environmental stress and other plant growth hormones such as auxin. Its production and action can be inhibited by specific ethylene inhibitors such as silver and high concentration of CO2.
